Fatty acid beta-oxidation in Microbacterium hominis

Class: Lipid metabolism. Proteins placed by automatic annotation (unreviewed entries).

Member: 3-hydroxyacyl-CoA dehydrogenase (EC 1.1.1.35). Genes: RM52_09680 (A0A0B4CLF1), HQM25_16035 (A0A7D4PVN1), HQM25_08825 (A0A7D4QCQ0)
  a (3S)-3-hydroxyacyl-CoA + NAD(+) = a 3-oxoacyl-CoA + NADH + H(+) [RHEA:22432]
